Pathway: Other types of O-glycan biosynthesis - Dendrobium catenatum
KEGG pathway dct00514
Organism: Dendrobium catenatum (Eukaryotes > Plants > Monocots > Orchid family)
The steps and any description are KEGG's general ones. This genome's genes are matched to them by orthology.
Class: Metabolism > Glycan biosynthesis and metabolism

Reactions
- GDP-L-fucose + [Protein]-L-serine <=> GDP + G13052 (R09295, EC 2.4.1.221). Catalysed by peptide-O-fucosyltransferase: 110093449, 110093455.
- UDP-N-acetyl-D-glucosamine + [Protein]-L-serine <=> UDP + G12573 (R09304, EC 2.4.1.255). Catalysed by protein O-GlcNAc transferase: 110114142, 110103974.

Other genes on the map
- 110111503: peptidyl serine alpha-galactosyltransferase [K20781; EC 2.4.1.-]
- 110112343: hydroxyproline O-arabinosyltransferase 3-like [K20782; EC 2.4.2.58]
- 110104062: hydroxyproline O-arabinosyltransferase 3-like [K20782; EC 2.4.2.58]
- 110109708: hydroxyproline O-arabinosyltransferase 3-like [K20782; EC 2.4.2.58]
- 110099871: arabinosyltransferase RRA3 [K20783; EC 2.4.2.-]
- 110108227: arabinosyltransferase XEG113-like isoform X1 [K20784; EC 2.4.2.-]
